Photobacterium_phosphoreum_A12_bc58_testmultiplegenomes (TheMEMOLab/SalmonMicrobialGenomeAtlas_SMGA): Histidine metabolism
Organism: Photobacterium phosphoreum
12 reactions and 11 genes.
The model file names no subsystems; reactions are grouped by the subsystem or pathway that their identifiers have in BiGG, VMH, KEGG or MetaCyc, so a group may be only a fragment of its pathway.

reaction | equation | compartment | EC | gene rule | PMID
1 5 phospho D ribosyl ATP diphosphate phospho alpha D ribosyl transferase | ATP + 5-Phospho-alpha-D-ribose 1-diphosphate => H+ + Diphosphate + 1-(5-Phosphoribosyl)-ATP | cytosol | 2.4.2.17 | Photobacterium_phosphoreum_A12_bc58__testmultiplegenomes.RAST.CDS.1713 | -
Phosphoribosyl ATP pyrophosphohydrolase | H2O + 1-(5-Phosphoribosyl)-ATP => 2 H+ + Diphosphate + 1-(5-Phosphoribosyl)-AMP | cytosol | 3.6.1.31 | Photobacterium_phosphoreum_A12_bc58__testmultiplegenomes.RAST.CDS.1705 | -
1 5 phospho D ribosyl AMP 1 6 hydrolase | H2O + 1-(5-Phosphoribosyl)-AMP <=> 1-(5-Phosphoribosyl)-5-[(5-phosphoribosylamino)methylideneamino]imidazole-4-carboxamide | cytosol | 3.5.4.19 | Photobacterium_phosphoreum_A12_bc58__testmultiplegenomes.RAST.CDS.1705 | -
N 5 Phospho D ribosylformimino 5 amino 1 5 phospho D ribosyl 4 imidazolecarboxamide ketol isomerase | H+ + 1-(5-Phosphoribosyl)-5-[(5-phosphoribosylamino)methylideneamino]imidazole-4-carboxamide <=> 5-[(5-phospho-1-deoxyribulos-1-ylamino)methylideneamino]-1-(5-phosphoribosyl)imidazole-4-carboxamide | cytosol | 5.3.1.16 | Photobacterium_phosphoreum_A12_bc58__testmultiplegenomes.RAST.CDS.1707 | -
R04558 | L-Glutamine + 5-[(5-phospho-1-deoxyribulos-1-ylamino)methylideneamino]-1-(5-phosphoribosyl)imidazole-4-carboxamide => 2 H+ + L-Glutamate + D-erythro-1-(Imidazol-4-yl)glycerol 3-phosphate + 5-Amino-1-(5-Phospho-D-ribosyl)imidazole-4-carboxamide | cytosol | 2.4.2.-, 4.1.3.-, 4.3.2.10 | Photobacterium_phosphoreum_A12_bc58__testmultiplegenomes.RAST.CDS.1708 or Photobacterium_phosphoreum_A12_bc58__testmultiplegenomes.RAST.CDS.1706 | -
D erythro 1 Imidazol 4 ylglycerol 3 phosphate hydro lyase | D-erythro-1-(Imidazol-4-yl)glycerol 3-phosphate => H2O + 3-(Imidazol-4-yl)-2-oxopropyl phosphate | cytosol | 4.2.1.19 | Photobacterium_phosphoreum_A12_bc58__testmultiplegenomes.RAST.CDS.1709 | -
5 Amino 2 oxopentanoate 2 oxoglutarate aminotransferase | 2-Oxoglutarate + L-Histidinol phosphate <=> L-Glutamate + 3-(Imidazol-4-yl)-2-oxopropyl phosphate | cytosol | 2.6.1.9 | Photobacterium_phosphoreum_A12_bc58__testmultiplegenomes.RAST.CDS.1711 or Photobacterium_phosphoreum_A12_bc58__testmultiplegenomes.RAST.CDS.1710 | -
N Formimino L glutamate formiminohydrolase | L-Glutamate + Formamide => H2O + N-Formimidoyl-L-glutamate | cytosol | 3.5.3.8 | Photobacterium_phosphoreum_A12_bc58__testmultiplegenomes.RAST.CDS.4144 | -
L Histidinol phosphate phosphohydrolase | H2O + L-Histidinol phosphate => Phosphate + L-Histidinol | cytosol | 3.1.3.15 | Photobacterium_phosphoreum_A12_bc58__testmultiplegenomes.RAST.CDS.1709 | -
L Histidinol NAD plus oxidoreductase | Nicotinamide adenine dinucleotide + L-Histidinol <=> H+ + Nicotinamide adenine dinucleotide - reduced + histl_L | cytosol | 1.1.1.23 | Photobacterium_phosphoreum_A12_bc58__testmultiplegenomes.RAST.CDS.1712 | -
L histidinal NAD plus oxidoreductase | H2O + Nicotinamide adenine dinucleotide + histl_L => 2 H+ + Nicotinamide adenine dinucleotide - reduced + L-Histidine | cytosol | 1.1.1.23 | Photobacterium_phosphoreum_A12_bc58__testmultiplegenomes.RAST.CDS.1712 | -
Imidazole acetaldehyde NAD plus oxidoreductase | H2O + Nicotinamide adenine dinucleotide + Imidazole-4-acetaldehyde => 2 H+ + Nicotinamide adenine dinucleotide - reduced + Imidazole-4-acetate | cytosol | 1.2.1.3 | Photobacterium_phosphoreum_A12_bc58__testmultiplegenomes.RAST.CDS.4673 | -

Genes: Photobacterium_phosphoreum_A12_bc58__testmultiplegenomes.RAST.CDS.1713, Photobacterium_phosphoreum_A12_bc58__testmultiplegenomes.RAST.CDS.1712, Photobacterium_phosphoreum_A12_bc58__testmultiplegenomes.RAST.CDS.4144, Photobacterium_phosphoreum_A12_bc58__testmultiplegenomes.RAST.CDS.1709, Photobacterium_phosphoreum_A12_bc58__testmultiplegenomes.RAST.CDS.1711, Photobacterium_phosphoreum_A12_bc58__testmultiplegenomes.RAST.CDS.1710, Photobacterium_phosphoreum_A12_bc58__testmultiplegenomes.RAST.CDS.1705, Photobacterium_phosphoreum_A12_bc58__testmultiplegenomes.RAST.CDS.4673, Photobacterium_phosphoreum_A12_bc58__testmultiplegenomes.RAST.CDS.1708, Photobacterium_phosphoreum_A12_bc58__testmultiplegenomes.RAST.CDS.1706, Photobacterium_phosphoreum_A12_bc58__testmultiplegenomes.RAST.CDS.1707